Protein homeostasis > ubiquitin-proteasome system > 26S proteasome > 19S regulatory particle > assembly > chaperone (NAS6)
Spirodela polyrhiza, MapMan bin assignment (MapMan store resource 545)

Identifier: 19.2.5.2.3.2
Parent bin: Protein homeostasis > ubiquitin-proteasome system > 26S proteasome > 19S regulatory particle > assembly

Genes assigned to this bin (1):
- spipo9g0018500
